EMBL GEMs Gallibacterium anatis UMN179: Nucleotide Salvage Pathway
Organism: Gallibacterium anatis UMN179
119 reactions and 52 genes.
The model file names no subsystems; reactions are grouped by the subsystem or pathway that their identifiers have in BiGG, VMH, KEGG or MetaCyc, so a group may be only a fragment of its pathway.

reaction | equation | compartment | EC | gene rule | PMID
23PDE2pp: 2',3'-cyclic-nucleotide phosphodiesterase (UMP) (periplasm) | 2',3'-Cyclic UMP + H2O → 3'-UMP + H+ | periplasm | 3.1.4.16 | WP_013745407.1 | -
3NTD2pp: 3'-nucleotidase (UMP) (periplasm) | 3'-UMP + H2O → Phosphate + Uridine | periplasm | 3.1.3.6 | WP_013745407.1 | -
23PDE4pp: 2',3'-cyclic-nucleotide phosphodiesterase (CMP) (periplasm) | 2',3'-Cyclic CMP + H2O → 3'-cmp + H+ | periplasm | 3.1.4.16 | WP_013745407.1 | -
3NTD4pp: 3'-nucleotidase (CMP) (periplasm) | 3'-cmp + H2O → Cytidine + Phosphate | periplasm | 3.1.3.6 | WP_013745407.1 | -
23PDE7pp: 2',3'-cyclic-nucleotide phosphodiesterase (AMP) (periplasm) | 2',3'-Cyclic AMP + H2O → 3'-AMP + H+ | periplasm | 3.1.4.16 | WP_013745407.1 | -
3NTD7pp: 3'-nucleotidase (AMP) (periplasm) | 3'-AMP + H2O → Adenosine + Phosphate | periplasm | 3.1.3.6 | WP_013745407.1 | -
23PDE9pp: 2',3'-cyclic-nucleotide phosphodiesterase (GMP) (periplasm) | 2',3'-Cyclic GMP + H2O → 3'-GMP + H+ | periplasm | 3.1.4.16 | WP_013745407.1 | -
3NTD9pp: 3'-nucleotidase (GMP) (periplasm) | 3'-GMP + H2O → Guanosine + Phosphate | periplasm | 3.1.3.6 | WP_013745407.1 | -
ADK1: Adenylate kinase | AMP + ATP ⇌ 2 ADP | cytosol | 2.7.4.3 | WP_013745248.1 | -
ADK3: Adentylate kinase (GTP) | AMP + GTP ⇌ ADP + GDP | cytosol | 2.7.4.4 | WP_013745248.1 | -
ADNCYC: Adenylate cyclase | ATP → CAMP + Diphosphate | cytosol | 4.6.1.1 | WP_013746979.1 | -
PDE1: 3',5'-cyclic-nucleotide phosphodiesterase | CAMP + H2O → AMP + H+ | cytosol | 3.1.4.53 | WP_013746264.1 | -
ADPRDP: ADPribose diphosphatase | ADPribose + H2O → AMP + 2 H+ + Alpha-D-Ribose 5-phosphate | cytosol | 3.6.1.13 | WP_013746265.1 or WP_013746441.1 | -
AP4AS: Ap4A synthetase | 2 ATP + H+ → P1,P4-Bis(5'-adenosyl) tetraphosphate + Diphosphate | cytosol | 2.7.7 | WP_013745682.1 | -
AP4AH: Ap4A hydrolase | P1,P4-Bis(5'-adenosyl) tetraphosphate + H2O → 2 ADP + 2 H+ | cytosol | 3.6.1.41 | WP_013745697.1 | -
ATPHs: ATP amine hydrolysis (spontaneous) | ATP + H+ + H2O → ITP + Ammonium | cytosol | 3.5.4.18 | none (spontaneous) | -
ADK4: Adentylate kinase (ITP) | AMP + ITP ⇌ ADP + IDP | cytosol | - | WP_013745248.1 | -
NTP10: Nucleoside-triphosphatase (ITP) | H2O + ITP → H+ + IDP + Phosphate | cytosol | 3.6.1.5 | WP_013746753.1 | -
NTPP9: Nucleoside triphosphate pyrophosphorylase (itp) | H2O + ITP → H+ + IMP + Diphosphate | cytosol | 3.6.1.8 | WP_013746089.1 | -
NTD11: 5'-nucleotidase (IMP) | H2O + IMP → Inosine + Phosphate | cytosol | 3.1.3.5 | WP_013746015.1 or WP_013746345.1 | -
PUNP5: Purine-nucleoside phosphorylase (Inosine) | Inosine + Phosphate ⇌ Hypoxanthine + Alpha-D-Ribose 1-phosphate | cytosol | 2.4.2.15 | WP_013746541.1 | -
HXPRT: Hypoxanthine phosphoribosyltransferase (Hypoxanthine) | Hypoxanthine + 5-Phospho-alpha-D-ribose 1-diphosphate → IMP + Diphosphate | cytosol | 2.4.2.8 | WP_013744901.1 or WP_013746851.1 | -
PUNP6: Purine-nucleoside phosphorylase (Deoxyinosine) | Deoxyinosine + Phosphate ⇌ 2-Deoxy-D-ribose 1-phosphate + Hypoxanthine | cytosol | 2.4.2.4 | WP_013746541.1 | -
DURIPP: Deoxyuridine phosphorylase | Deoxyuridine + Phosphate ⇌ 2-Deoxy-D-ribose 1-phosphate + Uracil | cytosol | 2.4.2.4 | WP_013746541.1 | -
PUNP2: Purine-nucleoside phosphorylase (Deoxyadenosine) | Deoxyadenosine + Phosphate ⇌ 2-Deoxy-D-ribose 1-phosphate + Adenine | cytosol | 2.4.2.1 | WP_013746541.1 | -
PUNP4: Purine-nucleoside phosphorylase (Deoxyguanosine) | Deoxyguanosine + Phosphate ⇌ 2-Deoxy-D-ribose 1-phosphate + Guanine | cytosol | 2.4.2.4 | WP_013746541.1 | -
GUAPRT: Guanine phosphoribosyltransferase | Guanine + 5-Phospho-alpha-D-ribose 1-diphosphate → GMP + Diphosphate | cytosol | 2.4.2.8 | WP_013744901.1 or WP_013746851.1 | -
GK1: Guanylate kinase (GMP:ATP) | ATP + GMP ⇌ ADP + GDP | cytosol | 2.7.4.8 | WP_013745711.1 | -
NTD9: 5'-nucleotidase (GMP) | GMP + H2O → Guanosine + Phosphate | cytosol | 3.1.3.5 | WP_013746015.1 or WP_013746345.1 | -
PUNP3: Purine-nucleoside phosphorylase (Guanosine) | Guanosine + Phosphate ⇌ Guanine + Alpha-D-Ribose 1-phosphate | cytosol | 2.4.2.15 | WP_013746541.1 | -
PUNP1: Purine-nucleoside phosphorylase (Adenosine) | Adenosine + Phosphate ⇌ Adenine + Alpha-D-Ribose 1-phosphate | cytosol | 2.4.2.1 | WP_013746541.1 | -
ADPT: Adenine phosphoribosyltransferase | Adenine + 5-Phospho-alpha-D-ribose 1-diphosphate → AMP + Diphosphate | cytosol | 2.4.2.8 | WP_013746782.1 | -
PUNP7: Purine-nucleoside phosphorylase (Xanthosine) | Phosphate + Xanthosine ⇌ Alpha-D-Ribose 1-phosphate + Xanthine | cytosol | 2.4.2.1 | WP_013746541.1 | -
PYNP2r: Pyrimidine-nucleoside phosphorylase (uracil) | Phosphate + Uridine ⇌ Alpha-D-Ribose 1-phosphate + Uracil | cytosol | 2.4.2.3 | WP_013745648.1 | -
UPPRT: Uracil phosphoribosyltransferase | 5-Phospho-alpha-D-ribose 1-diphosphate + Uracil → Diphosphate + UMP | cytosol | 2.4.2.9 | WP_013745231.1 or WP_013745693.1 | -
NTD2: 5'-nucleotidase (UMP) | H2O + UMP → Phosphate + Uridine | cytosol | 3.1.3.5 | WP_013745828.1 or WP_013746015.1 or WP_013746345.1 | -
URIK2: Uridine kinase (GTP:Uridine) | GTP + Uridine → GDP + H+ + UMP | cytosol | 2.7.1.48 | WP_013745255.1 | -
UMPK: UMP kinase | ATP + UMP ⇌ ADP + UDP | cytosol | 2.7.4.4 | WP_013745537.1 or WP_013746651.1 | -
XPPT: Xanthine phosphoribosyltransferase | 5-Phospho-alpha-D-ribose 1-diphosphate + Xanthine → Diphosphate + Xanthosine 5'-phosphate | cytosol | 2.4.2.8 | WP_013746851.1 | -
NTD10: 5'-nucleotidase (XMP) | H2O + Xanthosine 5'-phosphate → Phosphate + Xanthosine | cytosol | 3.1.3.5 | WP_013746015.1 or WP_013746345.1 | -
CSND: Cytosine deaminase | Cytosine + H+ + H2O → Ammonium + Uracil | cytosol | 3.5.4.1 | WP_013744873.1 or WP_013746467.1 or WP_043885277.1 | -
CYTK1: Cytidylate kinase (CMP) | ATP + CMP ⇌ ADP + CDP | cytosol | 2.7.4.25 | WP_013745537.1 | -
NDPK3: Nucleoside-diphosphate kinase (ATP:CDP) | ATP + CDP ⇌ ADP + CTP | cytosol | 2.7.4.6 | WP_013745248.1 or WP_013746503.1 | -
NTP5: Nucleoside-triphosphatase (CTP) | CTP + H2O → CDP + H+ + Phosphate | cytosol | 3.6.1.5 | WP_013746753.1 | -
RNDR3: Ribonucleoside-diphosphate reductase (CDP) | CDP + Reduced thioredoxin → DCDP + H2O + Oxidized thioredoxin | cytosol | 1.17.4.1 | WP_013746259.1 or WP_013747099.1 or (WP_013747238.1 and WP_013747239.1) or (WP_013746259.1 and WP_013747238.1 and WP_013747239.1) or (WP_013747099.1 and WP_013747238.1 and WP_013747239.1) | -
CYTK2: Cytidylate kinase (dCMP) | ATP + DCMP ⇌ ADP + DCDP | cytosol | 2.7.4.25 | WP_013745537.1 | -
NDPK7: Nucleoside-diphosphate kinase (ATP:dCDP) | ATP + DCDP ⇌ ADP + DCTP | cytosol | 2.7.4.6 | WP_013745248.1 or WP_013746503.1 | -
DCTPD: DCTP deaminase | DCTP + H+ + H2O → DUTP + Ammonium | cytosol | 3.5.4.13 | WP_013745254.1 | -
DUTPDP: DUTP diphosphatase | DUTP + H2O → DUMP + H+ + Diphosphate | cytosol | 3.6.1.23 | WP_013745758.1 | -
NTD1: 5'-nucleotidase (dUMP) | DUMP + H2O → Deoxyuridine + Phosphate | cytosol | 3.1.3.89 | WP_013745828.1 or WP_013746015.1 or WP_013746345.1 | -
DURIK1: Deoxyuridine kinase (ATP:Deoxyuridine) | ATP + Deoxyuridine → ADP + DUMP + H+ | cytosol | 2.7.1.21 | WP_013746634.1 | -
TMDS: Thymidylate synthase | DUMP + 5,10-Methylenetetrahydrofolate → 7,8-Dihydrofolate + DTMP | cytosol | 2.1.1.45 | WP_013746521.1 | -
DTMPK: DTMP kinase | ATP + DTMP ⇌ ADP + DTDP | cytosol | 2.7.4.9 | WP_013745325.1 | -
NDPK4: Nucleoside-diphosphate kinase (ATP:dTDP) | ATP + DTDP ⇌ ADP + DTTP | cytosol | 2.7.4.6 | WP_013745248.1 or WP_013746503.1 | -
NTPP7: Nucleoside triphosphate pyrophosphorylase (dttp) | DTTP + H2O → DTMP + H+ + Diphosphate | cytosol | 3.6.1.19 | WP_013745739.1 | -
NTD5: 5'-nucleotidase (dTMP) | DTMP + H2O → Phosphate + Thymidine | cytosol | 3.1.3.89 | WP_013745828.1 or WP_013746015.1 or WP_013746345.1 | -
TMDK1: Thymidine kinase (ATP:thymidine) | ATP + Thymidine → ADP + DTMP + H+ | cytosol | 2.7.1.21 | WP_013746634.1 | -
URIDK2r: Uridylate kinase (dUMP) | ATP + DUMP ⇌ ADP + DUDP | cytosol | 2.7.4.9 | WP_013746651.1 | -
NDPK6: Nucleoside-diphosphate kinase (ATP:dUDP) | ATP + DUDP ⇌ ADP + DUTP | cytosol | 2.7.4.6 | WP_013745248.1 or WP_013746503.1 | -
NTPP3: Nucleoside triphosphate pyrophosphorylase (dctp) | DCTP + H2O → DCMP + H+ + Diphosphate | cytosol | 3.6.1.65 | WP_013745531.1 or WP_013745739.1 | -
NTD3: 5'-nucleotidase (dCMP) | DCMP + H2O → Deoxycytidine + Phosphate | cytosol | 3.1.3.89 | WP_013746015.1 or WP_013746345.1 | -
DCYTD: Deoxycytidine deaminase | Deoxycytidine + H+ + H2O → Deoxyuridine + Ammonium | cytosol | 3.5.4.5 | WP_039095554.1 | -
NTPP4: Nucleoside triphosphate pyrophosphorylase (ctp) | CTP + H2O → CMP + H+ + Diphosphate | cytosol | 3.6.1.8 | WP_013745531.1 or WP_013745739.1 | -
RNTR3: Ribonucleoside triphosphate reductase  CTP | CTP + Reduced thioredoxin → DCTP + H2O + Oxidized thioredoxin | cytosol | 1.17.4.2 | WP_043885366.1 | -
RNTR3c: Ribonucleoside-triphosphate reductase (CTP) (flavodoxin) | CTP + Flavodoxin (reduced) - obsolete → DCTP + H2O + Flavodoxin (oxidized) - obsolete | cytosol | - | WP_013746772.1 and WP_043885366.1 | -
RNTR3c2: Ribonucleoside-triphosphate reductase (CTP) (flavodoxin) | CTP + 2 Flavodoxin reduced + 2 H+ → DCTP + 2 Flavodoxin semi oxidized + H2O | cytosol | - | WP_013746772.1 and WP_043885366.1 | -
DGUNC: Diguanylate cyclase | 2 GTP → 2 Diphosphate + Cyclic diguanosine monophosphate | cytosol | - | WP_013745291.1 or WP_013745292.1 or WP_013746484.1 or WP_013746848.1 | -
GTPHs: GTP amine hydrolysis (spontaneous) | GTP + H+ + H2O → Ammonium + XTP | cytosol | - | none (spontaneous) | -
NTPP11: Nucleoside triphosphate pyrophosphorylase (xtp) | H2O + XTP → H+ + Diphosphate + Xanthosine 5'-phosphate | cytosol | 3.6.1.66 | WP_013746089.1 | -
LDGUNPD: Linear diguanylate phosphodiesterase | H2O + 5-Phosphoguanylyl(3->5)guanosine → 2 GMP + H+ | cytosol | - | - | -
MSAR: Malonic semialdehyde reductase | H+ + Malonate semialdehyde + NADPH → 3-Hydroxypropanoate + NADP+ | cytosol | 1.1.1.298 | WP_013747218.1 | -
NDPK1: Nucleoside-diphosphate kinase (ATP:GDP) | ATP + GDP ⇌ ADP + GTP | cytosol | 2.7.4.6 | WP_013745248.1 or WP_013746503.1 | -
NDPK2: Nucleoside-diphosphate kinase (ATP:UDP) | ATP + UDP ⇌ ADP + UTP | cytosol | 2.7.4.6 | WP_013745248.1 or WP_013746503.1 | -
NTPP8: Nucleoside triphosphate pyrophosphorylase (utp) | H2O + UTP → H+ + Diphosphate + UMP | cytosol | 3.6.1.8 | WP_013745739.1 | -
RNTR4: Ribonucleoside triphosphate reductase  UTP | Reduced thioredoxin + UTP → DUTP + H2O + Oxidized thioredoxin | cytosol | 1.17.4.2 | WP_043885366.1 | -
RNTR4c: Ribonucleoside-triphosphate reductase (UTP) (flavodoxin) | UTP + Flavodoxin (reduced) - obsolete → DUTP + H2O + Flavodoxin (oxidized) - obsolete | cytosol | - | WP_013746772.1 and WP_043885366.1 | -
RNTR4c2: Ribonucleoside-triphosphate reductase (UTP) (flavodoxin) | 2 Flavodoxin reduced + 2 H+ + UTP → DUTP + 2 Flavodoxin semi oxidized + H2O | cytosol | - | WP_013746772.1 and WP_043885366.1 | -
NTD10pp: 5'-nucleotidase (XMP) | H2O + Xanthosine 5'-phosphate → Phosphate + Xanthosine | periplasm | 3.1.3.5 | WP_013746345.1 or WP_013746861.1 | -
NTD11pp: 5'-nucleotidase (IMP) | H2O + IMP → Inosine + Phosphate | periplasm | 3.1.3.5 | WP_013746345.1 or WP_013746861.1 | -
NTD12pp: 5'-nucleotidase (dIMP) (periplasm) | DIMP + H2O → Deoxyinosine + Phosphate | periplasm | - | WP_013746345.1 or WP_013746861.1 | -
NTD1pp: 5'-nucleotidase (dUMP) | DUMP + H2O → Deoxyuridine + Phosphate | periplasm | 3.1.3.89 | WP_013746345.1 or WP_013746861.1 | -
NTD2pp: 5'-nucleotidase (UMP) | H2O + UMP → Phosphate + Uridine | periplasm | 3.1.3.5 | WP_013746345.1 or WP_013746861.1 | -
NTD3pp: 5'-nucleotidase (dCMP) | DCMP + H2O → Deoxycytidine + Phosphate | periplasm | 3.1.3.89 | WP_013746345.1 or WP_013746861.1 | -
NTD4: 5'-nucleotidase (CMP) | CMP + H2O → Cytidine + Phosphate | cytosol | 3.1.3.91 | WP_013746015.1 or WP_013746345.1 | -
CYTD: Cytidine deaminase | Cytidine + H+ + H2O → Ammonium + Uridine | cytosol | 3.5.4.5 | WP_039095554.1 | -
CYTDK2: Cytidine kinase (GTP) | Cytidine + GTP → CMP + GDP + H+ | cytosol | 2.7.1.48 | WP_013745255.1 | -
NTD4pp: 5'-nucleotidase (CMP) | CMP + H2O → Cytidine + Phosphate | periplasm | 3.1.3.91 | WP_013746345.1 or WP_013746861.1 | -
NTD5pp: 5'-nucleotidase (dTMP) | DTMP + H2O → Phosphate + Thymidine | periplasm | 3.1.3.89 | WP_013746345.1 or WP_013746861.1 | -
NTD6pp: 5'-nucleotidase (dAMP) | DAMP + H2O → Deoxyadenosine + Phosphate | periplasm | 3.1.3.89 | WP_013746345.1 or WP_013746861.1 | -
NTD7: 5'-nucleotidase (AMP) | AMP + H2O → Adenosine + Phosphate | cytosol | 3.1.3.5 | WP_013746015.1 or WP_013746345.1 | -
ADNK1: Adenosine kinase | Adenosine + ATP → ADP + AMP + H+ | cytosol | 2.7.1.74 | WP_013745248.1 | -
NTD7pp: 5'-nucleotidase (AMP) | AMP + H2O → Adenosine + Phosphate | periplasm | 3.1.3.5 | WP_013746345.1 or WP_013746861.1 | -
NTD8pp: 5'-nucleotidase (dGMP) | DGMP + H2O → Deoxyguanosine + Phosphate | periplasm | 3.1.3.89 | WP_013746345.1 or WP_013746861.1 | -
NTD9pp: 5'-nucleotidase (GMP) | GMP + H2O → Guanosine + Phosphate | periplasm | 3.1.3.5 | WP_013746345.1 or WP_013746861.1 | -
NTP3: Nucleoside-triphosphatase (GTP) | GTP + H2O → GDP + H+ + Phosphate | cytosol | 3.6.5.6 | WP_013746753.1 | -
NTPP2: Nucleoside triphosphate pyrophosphorylase (gtp) | GTP + H2O → GMP + H+ + Diphosphate | cytosol | 3.6.1.8 | WP_013745739.1 or WP_013746271.1 | -
NTPP6: Nucleoside triphosphate pyrophosphorylase (atp) | ATP + H2O → AMP + H+ + Diphosphate | cytosol | 3.6.1.8 | WP_013745739.1 | -
NTPTP2: Nucleoside triphosphate tripolyhydrolase | GTP + H2O → Guanosine + Inorganic triphosphate | cytosol | - | WP_013745000.1 | -
RNDR1: Ribonucleoside-diphosphate reductase (ADP) | ADP + Reduced thioredoxin → DADP + H2O + Oxidized thioredoxin | cytosol | 1.17.4.1 | WP_013746259.1 or WP_013747099.1 or (WP_013747238.1 and WP_013747239.1) or (WP_013746259.1 and WP_013747238.1 and WP_013747239.1) or (WP_013747099.1 and WP_013747238.1 and WP_013747239.1) | -
DADK: Deoxyadenylate kinase | ATP + DAMP ⇌ ADP + DADP | cytosol | 2.7.4.3 | WP_013745248.1 or WP_013746643.1 | -
NDPK8: Nucleoside-diphosphate kinase (ATP:dADP) | ATP + DADP ⇌ ADP + DATP | cytosol | 2.7.4.6 | WP_013745248.1 or WP_013746503.1 | -
DATPHs: DATP amine hydrolysis (spontaneous) | DATP + H+ + H2O → DITP + Ammonium | cytosol | - | none (spontaneous) | -
NTPP10: Nucleoside triphosphate pyrophosphorylase (ditp) | DITP + H2O → DIMP + H+ + Diphosphate | cytosol | 3.6.1.66 | WP_013746089.1 | -
NTD12: 5'-nucleotidase (dIMP) | DIMP + H2O → Deoxyinosine + Phosphate | cytosol | - | WP_013746015.1 | -
NTPP5: Nucleoside triphosphate pyrophosphorylase (datp) | DATP + H2O → DAMP + H+ + Diphosphate | cytosol | 3.6.1.19 | WP_013745091.1 or WP_013745739.1 | -
NTD6: 5'-nucleotidase (dAMP) | DAMP + H2O → Deoxyadenosine + Phosphate | cytosol | 3.1.3.89 | WP_013746015.1 or WP_013746345.1 | -
RNDR2: Ribonucleoside-diphosphate reductase (GDP) | GDP + Reduced thioredoxin → DGDP + H2O + Oxidized thioredoxin | cytosol | 1.17.4.1 | WP_013746259.1 or WP_013747099.1 or (WP_013747238.1 and WP_013747239.1) or (WP_013746259.1 and WP_013747238.1 and WP_013747239.1) or (WP_013747099.1 and WP_013747238.1 and WP_013747239.1) | -
DGK1: Deoxyguanylate kinase (dGMP:ATP) | ATP + DGMP ⇌ ADP + DGDP | cytosol | 2.7.4.8 | WP_013745711.1 | -
NDPK5: Nucleoside-diphosphate kinase (ATP:dGDP) | ATP + DGDP ⇌ ADP + DGTP | cytosol | 2.7.4.6 | WP_013745248.1 or WP_013746503.1 | -
NTPP1: Nucleoside triphosphate pyrophosphorylase (dgtp) | DGTP + H2O → DGMP + H+ + Diphosphate | cytosol | 3.6.1.19 | WP_013745739.1 or WP_013746271.1 | -
NTD8: 5'-nucleotidase (dGMP) | DGMP + H2O → Deoxyguanosine + Phosphate | cytosol | 3.1.3.89 | WP_013746015.1 or WP_013746345.1 | -
NTPTP1: Nucleoside triphosphate tripolyhydrolase | DGTP + H2O → Deoxyguanosine + Inorganic triphosphate | cytosol | 3.1.5.1 | WP_013745000.1 | -
RNDR4: Ribonucleoside-diphosphate reductase (UDP) | Reduced thioredoxin + UDP → DUDP + H2O + Oxidized thioredoxin | cytosol | 1.17.4.1 | WP_013746259.1 or WP_013747099.1 or (WP_013747238.1 and WP_013747239.1) or (WP_013746259.1 and WP_013747238.1 and WP_013747239.1) or (WP_013747099.1 and WP_013747238.1 and WP_013747239.1) | -
RNTR1: Ribonucleoside triphosphate reductase  ATP | ATP + Reduced thioredoxin → DATP + H2O + Oxidized thioredoxin | cytosol | 1.17.4.2 | WP_043885366.1 | -
RNTR1c: Ribonucleoside-triphosphate reductase (ATP) (flavodoxin) | ATP + Flavodoxin (reduced) - obsolete → DATP + H2O + Flavodoxin (oxidized) - obsolete | cytosol | - | WP_013746772.1 and WP_043885366.1 | -
RNTR1c2: Ribonucleoside-triphosphate reductase (ATP) (flavodoxin) | ATP + 2 Flavodoxin reduced + 2 H+ → DATP + 2 Flavodoxin semi oxidized + H2O | cytosol | - | WP_013746772.1 and WP_043885366.1 | -
RNTR2: Ribonucleoside triphosphate reductase  GTP | GTP + Reduced thioredoxin → DGTP + H2O + Oxidized thioredoxin | cytosol | 1.17.4.2 | WP_043885366.1 | -
RNTR2c: Ribonucleoside-triphosphate reductase (GTP) (flavodoxin) | GTP + Flavodoxin (reduced) - obsolete → DGTP + H2O + Flavodoxin (oxidized) - obsolete | cytosol | - | WP_013746772.1 and WP_043885366.1 | -
RNTR2c2: Ribonucleoside-triphosphate reductase (GTP) (flavodoxin) | 2 Flavodoxin reduced + GTP + 2 H+ → DGTP + 2 Flavodoxin semi oxidized + H2O | cytosol | - | WP_013746772.1 and WP_043885366.1 | -